Pathway: Aminoacyl-tRNA biosynthesis - Diaphorobacter limosus
KEGG pathway dls00970
Organism: Diaphorobacter limosus (Prokaryotes > Bacteria > Betaproteobacteria > Diaphorobacter)
Genes are placed on KEGG's reference pathway by orthology. The organism may not use every step.
Class: Genetic Information Processing > Translation

Reactions
- L-Tyrosine => L-Tyrosyl-tRNA(Tyr). ATP + L-Tyrosine + tRNA(Tyr) <=> AMP + Diphosphate + L-Tyrosyl-tRNA(Tyr) (R02918, EC 6.1.1.1). Catalysed by tyrosyl-tRNA synthetase: tyrS (P4826_16105).
- L-Alanine => L-Alanyl-tRNA. ATP + L-Alanine + tRNA(Ala) <=> AMP + Diphosphate + L-Alanyl-tRNA (R03038, EC 6.1.1.7). Catalysed by alanyl-tRNA synthetase: alaS (P4826_03245).
- L-Arginine => L-Arginyl-tRNA(Arg). ATP + L-Arginine + tRNA(Arg) <=> AMP + Diphosphate + L-Arginyl-tRNA(Arg) (R03646, EC 6.1.1.19). Catalysed by arginyl-tRNA synthetase: argS (P4826_14695).
- L-Asparaginyl-tRNA(Asn) => L-Aspartyl-tRNA(Asn). L-Asparaginyl-tRNA(Asn) + L-Glutamate + Orthophosphate + ADP <=> L-Aspartyl-tRNA(Asn) + L-Glutamine + ATP + H2O (R04212, EC 6.3.5.6). Catalysed by aspartyl-tRNA(Asn)/glutamyl-tRNA(Gln) amidotransferase subunit A: P4826_01515, gatA (P4826_11500), P4826_17370; aspartyl-tRNA(Asn)/glutamyl-tRNA(Gln) amidotransferase subunit B: gatB (P4826_11505); aspartyl-tRNA(Asn)/glutamyl-tRNA(Gln) amidotransferase subunit C: gatC (P4826_11495).
- L-Cysteine => L-Cysteinyl-tRNA(Cys). ATP + L-Cysteine + tRNA(Cys) <=> AMP + Diphosphate + L-Cysteinyl-tRNA(Cys) (R03650, EC 6.1.1.16). Catalysed by cysteinyl-tRNA synthetase: cysS (P4826_01390).
- L-Glutamine => Glutaminyl-tRNA. ATP + L-Glutamine + tRNA(Gln) <=> AMP + Diphosphate + Glutaminyl-tRNA (R03652, EC 6.1.1.18). Catalysed by glutaminyl-tRNA synthetase: P4826_01975, P4826_02540.
- Glutaminyl-tRNA => L-Glutamyl-tRNA(Gln). Glutaminyl-tRNA + L-Glutamate + Orthophosphate + ADP <=> L-Glutamyl-tRNA(Gln) + L-Glutamine + ATP + H2O (R03905, EC 6.3.5.7). Catalysed by aspartyl-tRNA(Asn)/glutamyl-tRNA(Gln) amidotransferase subunit A: P4826_01515, gatA, P4826_17370; aspartyl-tRNA(Asn)/glutamyl-tRNA(Gln) amidotransferase subunit B: gatB; aspartyl-tRNA(Asn)/glutamyl-tRNA(Gln) amidotransferase subunit C: gatC.
- Glycine => Glycyl-tRNA(Gly). ATP + Glycine + tRNA(Gly) <=> AMP + Diphosphate + Glycyl-tRNA(Gly) (R03654, EC 6.1.1.14). Catalysed by glycyl-tRNA synthetase alpha chain: glyQ (P4826_15650); glycyl-tRNA synthetase beta chain: glyS (P4826_15655).
- L-Histidine => L-Histidyl-tRNA(His). ATP + L-Histidine + tRNA(His) <=> AMP + Diphosphate + L-Histidyl-tRNA(His) (R03655, EC 6.1.1.21). Catalysed by histidyl-tRNA synthetase: hisS (P4826_00110).
- L-Isoleucine => L-Isoleucyl-tRNA(Ile). ATP + L-Isoleucine + tRNA(Ile) <=> AMP + Diphosphate + L-Isoleucyl-tRNA(Ile) (R03656, EC 6.1.1.5). Catalysed by isoleucyl-tRNA synthetase: ileS (P4826_07915).
- L-Leucine => L-Leucyl-tRNA. ATP + L-Leucine + tRNA(Leu) <=> AMP + Diphosphate + L-Leucyl-tRNA (R03657, EC 6.1.1.4). Catalysed by leucyl-tRNA synthetase: leuS (P4826_14545).
- L-Lysine => L-Lysyl-tRNA. ATP + L-Lysine + tRNA(Lys) <=> AMP + Diphosphate + L-Lysyl-tRNA (R03658, EC 6.1.1.6). Catalysed by lysyl-tRNA synthetase, class II: lysS (P4826_07580).
- L-Methionine => L-Methionyl-tRNA. ATP + L-Methionine + tRNA(Met) <=> AMP + Diphosphate + L-Methionyl-tRNA (R03659, EC 6.1.1.10). Catalysed by methionyl-tRNA synthetase: metG (P4826_08365).
- L-Methionyl-tRNA + 10-Formyltetrahydrofolate <=> Tetrahydrofolate + N-Formylmethionyl-tRNA (R03940, EC 2.1.2.9). Catalysed by methionyl-tRNA formyltransferase: fmt (P4826_13715).
- L-Phenylalanine => L-Phenylalanyl-tRNA(Phe). ATP + L-Phenylalanine + tRNA(Phe) <=> AMP + Diphosphate + L-Phenylalanyl-tRNA(Phe) (R03660, EC 6.1.1.20). Catalysed by phenylalanyl-tRNA synthetase alpha chain: pheS (P4826_02875); phenylalanyl-tRNA synthetase beta chain: pheT (P4826_02880).
- L-Proline => L-Prolyl-tRNA(Pro). ATP + L-Proline + tRNA(Pro) <=> AMP + Diphosphate + L-Prolyl-tRNA(Pro) (R03661, EC 6.1.1.15). Catalysed by prolyl-tRNA synthetase: P4826_17175.
- L-Serine => L-Seryl-tRNA(Ser). ATP + L-Serine + tRNA(Ser) <=> AMP + Diphosphate + L-Seryl-tRNA(Ser) (R03662, EC 6.1.1.11). Catalysed by seryl-tRNA synthetase: serS (P4826_08200).
- L-Threonine => L-Threonyl-tRNA(Thr). ATP + L-Threonine + tRNA(Thr) <=> AMP + Diphosphate + L-Threonyl-tRNA(Thr) (R03663, EC 6.1.1.3). Catalysed by threonyl-tRNA synthetase: thrS (P4826_02855).
- L-Tryptophan => L-Tryptophanyl-tRNA(Trp). ATP + L-Tryptophan + tRNA(Trp) <=> AMP + Diphosphate + L-Tryptophanyl-tRNA(Trp) (R03664, EC 6.1.1.2). Catalysed by tryptophanyl-tRNA synthetase: P4826_08090.
- L-Valine => L-Valyl-tRNA(Val). ATP + L-Valine + tRNA(Val) <=> AMP + Diphosphate + L-Valyl-tRNA(Val) (R03665, EC 6.1.1.9). Catalysed by valyl-tRNA synthetase: P4826_00775.
- L-Aspartate => L-Aspartyl-tRNA(Asp). tRNA(Asp) + L-Aspartate + ATP <=> L-Aspartyl-tRNA(Asp) + Diphosphate + AMP (R05577, EC 6.1.1.12). Catalysed by aspartyl-tRNA synthetase: aspS (P4826_17320).
- L-Glutamate => L-Glutamyl-tRNA(Glu). tRNA(Glu) + L-Glutamate + ATP <=> L-Glutamyl-tRNA(Glu) + Diphosphate + AMP (R05578, EC 6.1.1.17). Catalysed by glutamyl-tRNA synthetase: gltX (P4826_01805).
- L-Serine => L-Seryl-tRNA(Sec). ATP + L-Serine + tRNA(Sec) <=> AMP + Diphosphate + L-Seryl-tRNA(Sec) (R08218, EC 6.1.1.11). Catalysed by seryl-tRNA synthetase: serS.
- L-Seryl-tRNA(Sec) => L-Selenocysteinyl-tRNA(Sec). L-Seryl-tRNA(Sec) + Selenophosphoric acid <=> L-Selenocysteinyl-tRNA(Sec) + Orthophosphate (R08219, EC 2.9.1.1). Catalysed by L-seryl-tRNA(Ser) seleniumtransferase: selA (P4826_13540).

Other genes on the map
- P4826_00180: tRNA-Ala [K14218]
- P4826_01810: tRNA-Ala [K14218]
- P4826_01825: tRNA-Ala [K14218]
- P4826_09985: tRNA-Ala [K14218]
- P4826_14645: tRNA-Ala [K14218]
- P4826_01425: tRNA-Arg [K14219]
- P4826_08925: tRNA-Arg [K14219]
- P4826_11145: tRNA-Arg [K14219]
- P4826_17560: tRNA-Arg [K14219]
- P4826_05510: tRNA-Asn [K14220]
- P4826_05515: tRNA-Asn [K14220]
- P4826_14025: tRNA-Asn [K14220]
- P4826_01820: tRNA-Asp [K14221]
- P4826_01835: tRNA-Asp [K14221]
- P4826_00405: tRNA-Cys [K14222]
- P4826_17415: tRNA-Gln [K14223]
- P4826_01815: tRNA-Glu [K14224]
- P4826_01830: tRNA-Glu [K14224]
- P4826_00400: tRNA-Gly [K14225]
- P4826_00410: tRNA-Gly [K14225]
- P4826_03240: tRNA-Gly [K14225]
- P4826_11135: tRNA-Gly [K14225]
- P4826_00760: tRNA-His [K14226]
- P4826_00175: tRNA-Ile [K14227]
- P4826_09990: tRNA-Ile [K14227]
- P4826_14640: tRNA-Ile [K14227]
- P4826_00375: tRNA-Leu [K14228]
- P4826_06480: tRNA-Leu [K14228]
- P4826_06485: tRNA-Leu [K14228]
- P4826_17595: tRNA-Leu [K14228]
- P4826_04630: tRNA-Lys [K14229]
- P4826_18650: tRNA-Lys [K14229]
- P4826_09130: tRNA-Met [K14230]
- P4826_15015: tRNA-Met [K14230]
- P4826_17470: tRNA-Ile [K14230]
- P4826_11050: tRNA-Phe [K14231]
- P4826_02895: tRNA-Pro [K14232]
- P4826_04940: tRNA-Pro [K14232]
- P4826_17140: tRNA-Pro [K14232]
- P4826_01415: tRNA-Ser [K14233]
- P4826_02510: tRNA-Ser [K14233]
- P4826_08195: tRNA-Ser [K14233]
- P4826_18480: tRNA-Ser [K14233]
- P4826_01665: tRNA-Thr [K14234]
- P4826_11130: tRNA-Thr [K14234]
- P4826_16860: tRNA-Thr [K14234]
- P4826_11120: tRNA-Trp [K14235]
- P4826_11140: tRNA-Tyr [K14236]
- P4826_00750: tRNA-Val [K14237]
- P4826_04395: tRNA-Val [K14237]
- P4826_04400: tRNA-Val [K14237]
- P4826_19285: tRNA-Val [K14237]
- P4826_13550: tRNA-Sec [K14238]
